Biosynthesis of various plant secondary metabolites - Flavobacterium johnsoniae UW101
KEGG pathway fjo00999
Organism: Flavobacterium johnsoniae UW101 (Prokaryotes > Bacteria > Bacteroidota > Flavobacterium)
Projected from a reference pathway through KEGG orthologs, so not all of it need apply to this organism.
Class: Metabolism > Biosynthesis of other secondary metabolites

Reactions:
L-Methionine => S-Adenosyl-L-methionine. Orthophosphate + Diphosphate + S-Adenosyl-L-methionine <=> ATP + L-Methionine + H2O (R00177, EC 2.5.1.6). Catalysed by S-adenosylmethionine synthetase: Fjoh_1489.
cis-beta-D-Glucosyl-2-hydroxycinnamate => cis-2-Hydroxycinnamate. cis-beta-D-Glucosyl-2-hydroxycinnamate + H2O <=> cis-2-Hydroxycinnamate + D-Glucose (R04998, EC 3.2.1.21). Catalysed by beta-glucosidase: Candidate beta-glycosidase (Fjoh_0775), Candidate beta-glycosidase (Fjoh_1564), Candidate beta-glucosidase (Fjoh_1567), Candidate beta-glycosidase (Fjoh_2042), Candidate beta-glycosidase (Fjoh_3389), Candidate beta-glucosidase (Fjoh_3392), Candidate beta-glucosidase (Fjoh_3521), Candidate beta-glucosidase (Fjoh_3861), Candidate beta-xylosidase (Fjoh_3874), Candidate beta-xylosidase (Fjoh_3883), Candidate beta-glucosidase (Fjoh_4963); beta-glucosidase: Candidate Beta-glucosidase (Fjoh_4857).
